Organism: Ostreococcus lucimarinus
Source: MapMan bin assignment (Mercator4 X4, Ensembl Plants 39)

Genes assigned to this bin (1):
- OSTLU_19549 (hypothetical protein)

MapMan bin: Nucleotide metabolism > purines > ribonucleotide (RN) anabolism > adenylosuccinate synthase
Identifier: 6.1.1.10
Parent bin: Nucleotide metabolism > purines > ribonucleotide (RN) anabolism
